UMP biosynthesis via salvage pathway in Parabacteroides chinchillae

Class: Pyrimidine metabolism. Proteins placed by automatic annotation (unreviewed entries).

Sub-pathway: UMP from uridine
Step 1 of 1: uridine/cytidine kinase (EC 2.7.1.48). Genes: udk (SAMN05444001_112110, A0A8G2BXE3)
  uridine + ATP = UMP + ADP + H(+) [RHEA:16825]
  cytidine + ATP = CMP + ADP + H(+) [RHEA:24674]
